Organism: Hominimerdicola alba 8. Proteins placed by automatic annotation (unreviewed entries).

Sub-pathway: D-glyceraldehyde 3-phosphate and glycerone phosphate from D-glucose
Step 2 of 4: glucose-6-phosphate isomerase (EC 5.3.1.9). Genes: pgi (CUS_6972, E9SHM3)
  alpha-D-glucose 6-phosphate = beta-D-fructose 6-phosphate [RHEA:11816]
Step 3 of 4: diphosphate--fructose-6-phosphate 1-phosphotransferase (EC 2.7.1.90). Genes: pfp (CUS_7132, E9SDE7)
  beta-D-fructose 6-phosphate + diphosphate = beta-D-fructose 1,6-bisphosphate + phosphate + H(+) [RHEA:13613]
Step 3 of 4: 6-phosphofructokinase (EC 2.7.1.11). Genes: pfkA (CUS_6072, E9SD56)
  beta-D-fructose 6-phosphate + ATP = beta-D-fructose 1,6-bisphosphate + ADP + H(+) [RHEA:16109]

Sub-pathway: D-glyceraldehyde 3-phosphate from glycerone phosphate
Step 1 of 1: triose-phosphate isomerase (EC 5.3.1.1). Genes: tpiA (CUS_6479, E9SA28)
  D-glyceraldehyde 3-phosphate = dihydroxyacetone phosphate [RHEA:18585]

Sub-pathway: pyruvate from D-glyceraldehyde 3-phosphate
Step 2 of 5: phosphoglycerate kinase (EC 2.7.2.3). Genes: pgk (CUS_4577, E9SBQ5)
  (2R)-3-phosphoglycerate + ATP = (2R)-3-phospho-glyceroyl phosphate + ADP [RHEA:14801]
Step 3 of 5: phosphoglycerate mutase (2,3-diphosphoglycerate-dependent) (EC 5.4.2.11); phosphoglycerate mutase (2,3-diphosphoglycerate-independent) (EC 5.4.2.12). Genes: gpmA (CUS_6482, E9SA31), gpmI (CUS_6483, E9SA32)
  (2R)-2-phosphoglycerate = (2R)-3-phosphoglycerate [RHEA:15901]
Step 4 of 5: phosphopyruvate hydratase (EC 4.2.1.11). Genes: eno (CUS_5184, E9S8R8)
  (2R)-2-phosphoglycerate = phosphoenolpyruvate + H2O [RHEA:10164]
Step 5 of 5: pyruvate kinase (EC 2.7.1.40). Genes: pyk (CUS_6706, E9SCV2)
  pyruvate + ATP = phosphoenolpyruvate + ADP + H(+) [RHEA:18157]

Not placed at a step:
Other members. Genes: CUS_7698 (E9SFX7)

Pathway: glycolysis (carbohydrate degradation) in Hominimerdicola alba 8.
